# DNA damage response > nonhomologous end-joining (NHEJ) repair > KU-helicase-associated DNA exonuclease (WEX)

Organism: Fragaria vesca
Source: MapMan bin assignment (PLAZA 5.0)

Genes assigned to this bin (1):
- FvH4_4g13310

Identifier: 14.4.2
Parent bin: DNA damage response > nonhomologous end-joining (NHEJ) repair
